Organism: Olea europaea
Source: MapMan bin assignment (PLAZA 5.0)

Genes assigned to this bin (1):
- Oeu060351.1

MapMan bin: Photosynthesis > photophosphorylation > chlororespiration > NADH dehydrogenase-like (NDH) complex > assembly and maintenance > ndhA-specific mRNA splicing factor
Identifier: 1.1.8.1.6.1
Parent bin: Photosynthesis > photophosphorylation > chlororespiration > NADH dehydrogenase-like (NDH) complex > assembly and maintenance
